One subsystem of AGORA2 Campylobacter fetus subsp venerealis NCTC 10354, a genome-scale metabolic model of Campylobacter fetus subsp venerealis NCTC 10354, version 2.01: 11 reactions and 15 genes.

reaction | equation | compartment | EC | gene rule | PMID
anthranilate synthase | chorismate + L-glutamine → anthranilate + L-glutamate + H+ + Pyruvate | cytosol | 4.1.3.27 | 983328.4.427_1.peg or 983328.4.428_1.peg or 983328.4.429_2_5.peg | -
anthranilate phosphoribosyltransferase | anthranilate + 5-Phospho-alpha-D-ribose 1-diphosphate → Diphosphate + N-(5-Phospho-D-ribosyl)anthranilate | cytosol | 2.4.2.18 | 983328.4.429_2_5.peg | -
phosphoribosylanthranilate isomerase | N-(5-Phospho-D-ribosyl)anthranilate ⇌ 1-(2-Carboxyphenylamino)-1-deoxy-D-ribulose 5-phosphate | cytosol | 5.3.1.24 | 983328.4.430_6.peg | -
indole-3-glycerol-phosphate synthase | 1-(2-Carboxyphenylamino)-1-deoxy-D-ribulose 5-phosphate + H+ → C-(3-Indolyl)-glycerol 3-phosphate + CO2 + H2O | cytosol | 4.1.1.48 | 983328.4.762_9.peg | -
tryptophan synthase (indoleglycerol phosphate) | C-(3-Indolyl)-glycerol 3-phosphate + L-serine → Glyceraldehyde 3-phosphate + H2O + L-tryptophan | cytosol | 4.2.1.20 | 983328.4.431_11.peg or 983328.4.432_10.peg | -
(1S,2R)-1-C-(indol-3-yl)glycerol 3-phosphate | C-(3-Indolyl)-glycerol 3-phosphate ⇌ Glyceraldehyde 3-phosphate + Indole | cytosol | 4.2.1.20 | (CFV354_RS02075 and CFV354_RS02070) or CFV354_RS08450 | -
tryptophan synthase (indole) | Indole + L-serine → H2O + L-tryptophan | cytosol | 4.2.1.122, 4.2.1.20 | (CFV354_RS02075 and CFV354_RS02070) or CFV354_RS08450 | -
anthranilate synthase 2 | chorismate + Ammonium → anthranilate + H2O + H+ + Pyruvate | cytosol | 4.1.3.27 | unknown gene and CFV354_RS02060 | -
5-(2-Formylethyl)-4,6-dihydroxypicolinate: NADP+ Oxidoreductase | 5-(beta-Formylethyl)-4,6-dihydroxypicolinate + H2O + NADP+ ⇌ 5-(beta-Carboxyethyl)-4,6-dihydroxypicolinate + 2 H+ + NADPH | cytosol | - | CFV354_RS07880 or WP_002850422.1 | -
5-(2-Formylethyl)-4,6-dihydroxypicolinate: NAD+ Oxidoreductase | 5-(beta-Formylethyl)-4,6-dihydroxypicolinate + H2O + NAD+ ⇌ 5-(beta-Carboxyethyl)-4,6-dihydroxypicolinate + 2 H+ + NADH | cytosol | - | WP_002850422.1 or CFV354_RS07880 | -
Catalase | 2 3-hydroxyanthranilate + 4 O2 → Cinnavalininate + 2 Hydrogen peroxide + 4 H+ + 2 superoxide | cytosol | 1.11.1.6 | CFV354_RS05575 or GZ985_RS05205 [WP_002849625.1] | -

Genes: 983328.4.429_2_5.peg, 983328.4.427_1.peg, 983328.4.428_1.peg, CFV354_RS02060, CFV354_RS07880, WP_002850422.1, CFV354_RS05575, GZ985_RS05205, 983328.4.762_9.peg, 983328.4.430_6.peg, 983328.4.431_11.peg, 983328.4.432_10.peg, CFV354_RS02075, CFV354_RS02070, CFV354_RS08450

Subsystem: Tryptophan metabolism